One subsystem of EMBL GEMs Natribacillus halophilus DSM 21771, a genome-scale metabolic model of Natribacillus halophilus DSM 21771: 4 reactions and 6 genes.
The model file names no subsystems; reactions are grouped by the subsystem or pathway that their identifiers have in BiGG, VMH, KEGG or MetaCyc, so a group may be only a fragment of its pathway.

reaction | equation | compartment | EC | gene rule | PMID
Glutamine synthetase | ATP + L-Glutamate + Ammonium → ADP + L-Glutamine + H+ + Phosphate | cytosol | 6.3.1.2 | WP_090398915.1 | -
Glutamate synthase (NADPH) | 2-Oxoglutarate + L-Glutamine + H+ + Nicotinamide adenine dinucleotide phosphate - reduced → 2 L-Glutamate + Nicotinamide adenine dinucleotide phosphate | cytosol | 1.4.1.13 | WP_090395591.1 and WP_090395592.1 | -
Glutamate dehydrogenase  NAD | L-Glutamate + H2O + Nicotinamide adenine dinucleotide → 2-Oxoglutarate + H+ + Nicotinamide adenine dinucleotide - reduced + Ammonium | cytosol | 1.4.1.4 | WP_090395667.1 or WP_090399389.1 | -
Glutamate dehydrogenase (NADP) | L-Glutamate + H2O + Nicotinamide adenine dinucleotide phosphate ⇌ 2-Oxoglutarate + H+ + Nicotinamide adenine dinucleotide phosphate - reduced + Ammonium | cytosol | 1.4.1.4 | WP_090396876.1 or WP_090399389.1 | -

Subsystem: Glutamate metabolism